Alternate Carbon Metabolism in Methylocystis rosea SV97
Subsystem of EMBL GEMs Methylocystis rosea SV97, a genome-scale metabolic model of Methylocystis rosea SV97. It holds 48 reactions and 47 genes.
The model file names no subsystems; reactions are grouped by the subsystem or pathway that their identifiers have in BiGG, VMH, KEGG or MetaCyc, so a group may be only a fragment of its pathway.

- D-Ribulose 5-phosphate <=> D-Arabinose 5-phosphate in the cytosol. Arabinose-5-phosphate isomerase (EC 5.3.1.13), no gene assigned.
- Acetoacetate + Acetyl-CoA => Acetoacetyl-CoA + Acetate in the cytosol. Acetyl-CoA:acetoacetyl-CoA transferase (EC 2.8.3.8), encoded by WP_018408506.1 and WP_040573906.1.
- N-acetylmuramate 6-phosphate + H2O => N-Acetyl-D-glucosamine 6-phosphate + D-Lactate in the cytosol. N-acetylmuramate 6-phosphate hydrolase (EC 4.2.1.126), encoded by WP_018406893.1.
- N-Acetyl-D-glucosamine 6-phosphate + H2O => Acetate + D-Glucosamine 6-phosphate in the cytosol. N-acetylglucosamine-6-phosphate deacetylase (EC 3.5.1.25), encoded by WP_018406895.1.
- N-Acetyl-D-mannosamine 6-phosphate <=> N-Acetyl-D-glucosamine 6-phosphate in the cytosol. N-acetylmannosamine 6-phosphate epimerase (EC 5.1.3.9), no gene assigned.
- Acetaldehyde + H2O + NAD+ => Acetate + 2 H+ + NADH in the cytosol. Aldehyde dehydrogenase (acetaldehyde, NAD) (EC 1.2.1.5), encoded by WP_018407082.1 or WP_018407216.1.
- Acetaldehyde + H2O + NADP+ => Acetate + 2 H+ + NADPH in the cytosol. Aldehyde dehydrogenase (acetaldehyde, NADP) (EC 1.2.1.5), encoded by WP_018407082.1.
- H2O + NADP+ + Propanal => 2 H+ + NADPH + Propionate (n-C3:0) in the cytosol. Aldehyde dehydrogenase (propanal, NADP), encoded by WP_018407082.1.
- ATP + CoA + Propionate (n-C3:0) => ADP + Phosphate + Propanoyl-CoA in the cytosol. Acetate-CoA ligase (ADP-forming) (EC 6.2.1.13), encoded by WP_026222649.1.
- Phosphate + Propanoyl-CoA => CoA + Propanoyl phosphate in the cytosol. Phosphate acetyltransferase (EC 2.3.1.8), no gene assigned.
- ADP + Propanoyl phosphate <=> ATP + Propionate (n-C3:0) in the cytosol. Propionate kinase (EC 2.7.2.15), encoded by WP_018408181.1 or WP_018408503.1.
- N-Acetyl-D-mannosamine + ATP => N-Acetyl-D-mannosamine 6-phosphate + ADP + H+ in the cytosol. N-acetyl-D-mannosamine kinase (EC 2.7.1.60), no gene assigned.
- D Arabinose <=> D-Ribulose in the cytosol. L-fucose isomerase (EC 5.3.1.3), encoded by WP_018406368.1.
- L-Arginine + H2O => L-Citrulline + Ammonium in the cytosol. Arginine deiminase (EC 3.5.3.6), encoded by WP_018407347.1.
- Acetyl-CoA + Butyrate (n-C4:0) => Acetate + Butanoyl-CoA in the cytosol. Acetyl-CoA:butyrate-CoA transferase (EC 2.8.3.8), encoded by WP_018408506.1 and WP_040573906.1.
- H2O + Cyclic diguanosine monophosphate => H+ + 5-Phosphoguanylyl(3->5)guanosine in the cytosol. 3,5-cyclic-nucleotide phosphodiesterase, encoded by WP_018406205.1 or WP_018407261.1 or WP_018407645.1 or WP_018408274.1 or WP_040573950.1.
- Cytidine + H2O => Cytosine + D-Ribose in the cytosol. Cytidine hydrolase (EC 3.2.2.8), no gene assigned.
- ATP + D-Ribose => ADP + H+ + Alpha-D-Ribose 5-phosphate in the cytosol. Ribokinase (EC 2.7.1.15), encoded by WP_018408155.1.
- Alpha-D-Ribose 1-phosphate <=> Alpha-D-Ribose 5-phosphate in the cytosol. Phosphopentomutase (EC 5.4.2, 5.4.2.2, 5.4.2.7), encoded by WP_018407407.1 or WP_026222900.1.
- 2,4-Dihydroxyhept-2-enedioate => Pyruvate + Succinic semialdehyde in the cytosol. 2,4-dihydroxyhept-2-ene-1,7-dioic acid aldolase (EC 4.1.2.52), no gene assigned.
- D-tartrate => H2O + Oxaloacetate in the cytosol. D(-)-tartrate dehydratase (EC 4.2.1.81), encoded by WP_026222641.1.
- Formyl-CoA + Oxalate <=> Formate + Oxalyl-CoA in the cytosol. Formyl-CoA Transferase (EC 2.8.3.16), encoded by WP_018405862.1.
- Glycerol + NAD+ => Dihydroxyacetone + H+ + NADH in the cytosol. Glycerol dehydrogenase (EC 1.1.1.6), encoded by WP_018406955.1.
- ATP + Glycerol => ADP + Glycerol 3-phosphate + H+ in the cytosol. Glycerol kinase (EC 2.7.1.30), encoded by WP_018406674.1.
- Glycerol 3-phosphate + NADP+ <=> Dihydroxyacetone phosphate + H+ + NADPH in the cytosol. Glycerol-3-phosphate dehydrogenase (NADP) (EC 1.1.1.94), encoded by WP_018408338.1.
- ATP + D-Fructose => ADP + D-Fructose 6-phosphate + H+ in the cytosol. Hexokinase (D-fructose:ATP) (EC 2.7.1.4), encoded by WP_018406556.1 or WP_018408792.1.
- Hydroxypyruvate <=> 2-Hydroxy-3-oxopropanoate in the cytosol. Hydroxypyruvate isomerase (EC 5.3.1.22), no gene assigned.
- H+ + Hydroxypyruvate + NADH => (R)-Glycerate + NAD+ in the cytosol. Hydroxypyruvate reductase (NADH) (EC 1.1.1.81), encoded by WP_018405892.1 or WP_018406123.1 or WP_018406282.1.
- Acetyl-CoA + Hexanoate (n-C6:0) => Acetate + Hexanoyl-CoA (n-C6:0CoA) in the cytosol. Acetyl-CoA:hexanoate-CoA transferase (EC 2.8.3.8), encoded by WP_018408506.1 and WP_040573906.1.
- H2O + Lactose => D-Galactose + D-Glucose in the cytosol. B-galactosidase (EC 3.2.1.23), encoded by WP_026222574.1 or WP_026223116.1.
- ATP + D-Galactose <=> ADP + Alpha-D-Galactose 1-phosphate + H+ in the cytosol. Galactokinase (EC 2.7.1.6), encoded by WP_018405983.1.
- Alpha-D-Galactose 1-phosphate + UDPglucose <=> D-Glucose 1-phosphate + UDPgalactose in the cytosol. UDPglucose--hexose-1-phosphate uridylyltransferase (EC 2.7.7.12), encoded by WP_018405982.1.
- D-Glucose 1-phosphate <=> D-Glucose 6-phosphate in the cytosol. Phosphoglucomutase (EC 5.4.2.5), encoded by WP_018408494.1 or WP_026222900.1.
- UDPglucose <=> UDPgalactose in the cytosol. UDPglucose 4-epimerase (EC 5.1.3.2), encoded by WP_018406053.1 or WP_018406560.1 or WP_018407218.1 or WP_018409725.1.
- H2O + L-Lactaldehyde + NAD+ => 2 H+ + L-Lactate + NADH in the cytosol. Lactaldehyde dehydrogenase (EC 1.2.1.22), encoded by WP_018407082.1.
- 2-Methylcitrate => Cis-2-Methylaconitate + H2O in the cytosol. 2-methylcitrate dehydratase (EC 4.2.1.79), no gene assigned.
- Cis-2-Methylaconitate + H2O <=> Methylisocitrate in the cytosol. 2-methylisocitrate dehydratase (EC 4.2.1.99), encoded by WP_018406470.1.
- Succinyl-CoA => (S)-Methylmalonyl-CoA in the cytosol. Methylmalonyl-CoA mutase, encoded by WP_018406619.1.
- (R)-Methylmalonyl-CoA <=> (S)-Methylmalonyl-CoA in the cytosol. Methylmalonyl-CoA epimerase (EC 5.1.99.1), encoded by WP_026222572.1.
- Succinyl-CoA => (R)-Methylmalonyl-CoA in the cytosol. Methylmalonyl-CoA mutase (EC 5.4.99.2), encoded by WP_018406619.1 or (WP_018408925.1 and WP_018409118.1).
- 2-Phosphoglycolate + H2O => Glycolate + Phosphate in the cytosol. Phosphoglycolate phosphatase (EC 3.1.3.18), encoded by WP_018405954.1.
- Glycolate + Ubiquinone-8 => Glyoxylate + Ubiquinol-8 in the cytosol. Glycolate oxidase, encoded by (WP_018409012.1 and WP_018409013.1) or (WP_018409011.1 and WP_018409012.1 and WP_018409013.1).
- Glycolate + Menaquinone 8 => Glyoxylate + Menaquinol 8 in the cytosol. Glycolate oxidase, encoded by (WP_018409012.1 and WP_018409013.1) or (WP_018409011.1 and WP_018409012.1 and WP_018409013.1).
- 2-Demethylmenaquinone 8 + Glycolate => 2-Demethylmenaquinol 8 + Glyoxylate in the cytosol. Glycolate oxidase, encoded by (WP_018409012.1 and WP_018409013.1) or (WP_018409011.1 and WP_018409012.1 and WP_018409013.1).
- D-Mannose 1-phosphate <=> D-Mannose 6-phosphate in the cytosol. Phosphomannomutase (EC 5.4.2.8), encoded by WP_026222900.1.
- H2O + Alpha,alpha'-Trehalose 6-phosphate => Phosphate + Trehalose in the cytosol. Trehalose-phosphatase (EC 3.1.3.12), encoded by WP_018408181.1.
- H2O + Trehalose => 2 D-Glucose in the cytosol. Alpha,alpha-trehalase (EC 3.2.1.28), no gene assigned.
- 4-Methyl-2-oxopentanoate + CoA + Ferredoxin (oxidized form 4:2) <=> CO2 + H+ + Isovaleryl-CoA + Ferredoxin (reduced form 4:2) in the cytosol. 4-methyl-2-oxopentaoate dehydrogenase (ferredoxin), no gene assigned.